Organism: Glycine max
Source: MapMan bin assignment (PLAZA 5.0)

Genes assigned to this bin (2):
- LOC100775983 (squalene synthase 2)
- LOC547940 (squalene synthase)

MapMan bin: Secondary metabolism > terpenoids > cycloartenol biosynthesis > squalene synthase
Identifier: 9.1.5.1
Parent bin: Secondary metabolism > terpenoids > cycloartenol biosynthesis
